Trehalose biosynthesis in Hansschlegelia quercus

Class: Glycan biosynthesis. Proteins placed by automatic annotation (unreviewed entries).

Member: alpha,alpha-trehalose-phosphate synthase (UDP-forming) (EC 2.4.1.15). Genes: otsA (EYR15_15355, A0A4Q9GAS0)
  D-glucose 6-phosphate + UDP-alpha-D-glucose = alpha,alpha-trehalose 6-phosphate + UDP + H(+) [RHEA:18889]
Member: trehalose-phosphatase (EC 3.1.3.12). Genes: otsB (EYR15_01160, A0A4Q9GNP5)
  alpha,alpha-trehalose 6-phosphate + H2O = alpha,alpha-trehalose + phosphate [RHEA:23420]
Other members. Genes: treZ (EYR15_10095, A0A4Q9GH60)
